# Alanine, aspartate and glutamate metabolism - Nitratireductor rhodophyticola
KEGG pathway nrh00250
Organism: Nitratireductor rhodophyticola (Prokaryotes > Bacteria > Alphaproteobacteria > Nitratireductor)
Genes are placed on KEGG's reference pathway by orthology. The organism may not use every step.
Class: Metabolism > Amino acid metabolism

## GABA (gamma-Aminobutyrate) shunt (module M00027, partly present)
1. L-Glutamate => 4-Aminobutanoate. Reaction R00261. No gene is listed for this step.
2. 4-Aminobutanoate <=> Succinate semialdehyde. 4-Aminobutanoate + 2-Oxoglutarate <=> Succinate semialdehyde + L-Glutamate (R01648, EC 2.6.1.19). Catalysed by 4-aminobutyrate aminotransferase: T8J41_02465. Alternatively: 4-Aminobutanoate + Pyruvate <=> Succinate semialdehyde + L-Alanine (R10178, EC 2.6.1.96). Catalysed by 4-aminobutyrate---pyruvate transaminase: T8J41_09950, T8J41_19955.
3. Succinate semialdehyde => Succinate. Succinate semialdehyde + NAD+ + H2O <=> Succinate + NADH + H+ (R00713, EC 1.2.1.16). Catalysed by succinate-semialdehyde dehydrogenase / glutarate-semialdehyde dehydrogenase: T8J41_15560, T8J41_16760. Alternatively: Succinate semialdehyde + NADP+ + H2O <=> Succinate + NADPH + H+ (R00714, EC 1.2.1.16, 1.2.1.79). Catalysed by succinate-semialdehyde dehydrogenase / glutarate-semialdehyde dehydrogenase: T8J41_15560, T8J41_16760.

## Further reactions
- L-Glutamate <=> Ammonia + 2-Oxoglutarate. L-Glutamate + NAD+ + H2O <=> 2-Oxoglutarate + Ammonia + NADH + H+ (R00243, EC 1.4.1.2). Catalysed by glutamate dehydrogenase: T8J41_07345.
- L-Glutamate <=> Ammonia + 2-Oxoglutarate. L-Glutamate + NADP+ + H2O <=> 2-Oxoglutarate + Ammonia + NADPH + H+ (R00248, EC 1.4.1.13). Catalysed by glutamate synthase (NADPH) large chain: gltB (T8J41_10495); glutamate synthase (NADPH) small chain: T8J41_10505.
- L-Glutamine + 2-Oxoglutarate => L-Glutamate. 2 L-Glutamate + NADP+ <=> L-Glutamine + 2-Oxoglutarate + NADPH + H+ (R00114, EC 1.4.1.13). Catalysed by glutamate synthase (NADPH) large chain: gltB; glutamate synthase (NADPH) small chain: T8J41_10505.
- L-Glutamate => L-Glutamine. ATP + L-Glutamate + Ammonia <=> ADP + Orthophosphate + L-Glutamine (R00253, EC 6.3.1.2). Catalysed by glutamine synthetase: T8J41_02120, T8J41_02150, T8J41_02460, T8J41_10000, glnA (T8J41_15445).
- L-Glutamine => Ammonia + L-Glutamate. L-Glutamine + H2O <=> L-Glutamate + Ammonia (R00256, EC 3.5.1.2, 6.3.5.5). Catalysed by carbamoyl-phosphate synthase large subunit: carB (T8J41_12160); carbamoyl-phosphate synthase small subunit: carA (T8J41_12195); phosphoribosylformylglycinamidine synthase subunit PurQ / glutaminase: purQ (T8J41_17025).
- L-Glutamine => Carbamoyl phosphate. 2 ATP + L-Glutamine + HCO3- + H2O <=> 2 ADP + Orthophosphate + L-Glutamate + Carbamoyl phosphate (R00575, EC 6.3.5.5). Catalysed by carbamoyl-phosphate synthase large subunit: carB; carbamoyl-phosphate synthase small subunit: carA.
- L-Glutamine => D-Glucosamine 6-phosphate. L-Glutamine + D-Fructose 6-phosphate <=> L-Glutamate + D-Glucosamine 6-phosphate (R00768, EC 2.6.1.16). Catalysed by glutamine---fructose-6-phosphate transaminase (isomerizing): T8J41_06465, glmS (T8J41_15705).
- L-Glutamine => 5-Phosphoribosylamine. 5-Phosphoribosylamine + Diphosphate + L-Glutamate <=> L-Glutamine + 5-Phospho-alpha-D-ribose 1-diphosphate + H2O (R01072, EC 2.4.2.14). Catalysed by amidophosphoribosyltransferase: purF (T8J41_18185).
- (S)-1-Pyrroline-5-carboxylate <=> L-Glutamate. (S)-1-Pyrroline-5-carboxylate + NAD+ + 2 H2O <=> L-Glutamate + NADH + H+ (R00707, EC 1.2.1.88). Catalysed by RHH-type transcriptional regulator, proline utilization regulon repressor / proline dehydrogenase / delta 1-pyrroline-5-carboxylate dehydrogenase: putA (T8J41_16740).
- (S)-1-Pyrroline-5-carboxylate <=> L-Glutamate. (S)-1-Pyrroline-5-carboxylate + NADP+ + 2 H2O <=> L-Glutamate + NADPH + H+ (R00708, EC 1.2.1.88). Catalysed by RHH-type transcriptional regulator, proline utilization regulon repressor / proline dehydrogenase / delta 1-pyrroline-5-carboxylate dehydrogenase: putA.
- Pyruvate => L-Alanine. L-Alanine + NAD+ + H2O <=> Pyruvate + Ammonia + NADH + H+ (R00396, EC 1.4.1.1). Catalysed by alanine dehydrogenase: ald (T8J41_13600).
- L-Aspartate <=> Oxaloacetate. L-Aspartate + 2-Oxoglutarate <=> Oxaloacetate + L-Glutamate (R00355, EC 2.6.1.1). Catalysed by aspartate aminotransferase: T8J41_12110, T8J41_20000.
- L-Asparagine => L-Aspartate. L-Asparagine + H2O <=> L-Aspartate + Ammonia (R00485, EC 3.5.1.1). Catalysed by L-asparaginase: T8J41_09470.
- L-Aspartate <=> L-Asparagine. ATP + L-Aspartate + L-Glutamine + H2O <=> AMP + Diphosphate + L-Asparagine + L-Glutamate (R00578, EC 6.3.5.4). Catalysed by asparagine synthase (glutamine-hydrolysing): T8J41_02830, asnB (T8J41_09900), asnB (T8J41_19460).
- L-Aspartate => N6-(1,2-Dicarboxyethyl)-AMP. GTP + IMP + L-Aspartate <=> GDP + Orthophosphate + N6-(1,2-Dicarboxyethyl)-AMP (R01135, EC 6.3.4.4). Catalysed by adenylosuccinate synthase: T8J41_07740.
- N6-(1,2-Dicarboxyethyl)-AMP => Fumarate. N6-(1,2-Dicarboxyethyl)-AMP <=> Fumarate + AMP (R01083, EC 4.3.2.2). Catalysed by adenylosuccinate lyase: purB (T8J41_16980).
- L-Aspartate => N-Carbamoyl-L-aspartate. Carbamoyl phosphate + L-Aspartate <=> Orthophosphate + N-Carbamoyl-L-aspartate (R01397, EC 2.1.3.2). Catalysed by aspartate carbamoyltransferase catalytic subunit: T8J41_16435.
- L-Aspartate => N-(L-Arginino)succinate. ATP + L-Citrulline + L-Aspartate <=> AMP + Diphosphate + N-(L-Arginino)succinate (R01954, EC 6.3.4.5). Catalysed by argininosuccinate synthase: T8J41_06200.
- N-(L-Arginino)succinate => Fumarate. N-(L-Arginino)succinate <=> Fumarate + L-Arginine (R01086, EC 4.3.2.1). Catalysed by argininosuccinate lyase: argH (T8J41_09045), argH (T8J41_16610).
